Lipoteichoic acid biosynthesis in Gordonibacter pamelaeae 7-10-1-b

Class: Cell wall biogenesis. Proteins placed by automatic annotation (unreviewed entries).

Other members. Genes: dltC (GPA_05210, D6E6Y4)
